Organism: Helianthus annuus
Source: MapMan bin assignment (PLAZA 5.0)

Genes assigned to this bin (1):
- HanXRQChr04g0125381

MapMan bin: DNA damage response > homologous recombination repair (HR) > BRCC DNA-damage response complex > component RAD51
Identifier: 14.3.2.4
Parent bin: DNA damage response > homologous recombination repair (HR) > BRCC DNA-damage response complex
